LPS lipid A biosynthesis in Bradyrhizobium sacchari

Class: Bacterial outer membrane biogenesis. Proteins placed by automatic annotation (unreviewed entries).

Member: UDP-N-acetylglucosamine diphosphorylase (EC 2.7.7.23); glucosamine-1-phosphate N-acetyltransferase (EC 2.3.1.157). Genes: glmU (FBZ95_10164, A0A560KKJ5)
  N-acetyl-alpha-D-glucosamine 1-phosphate + UTP + H(+) = UDP-N-acetyl-alpha-D-glucosamine + diphosphate [RHEA:13509]
  alpha-D-glucosamine 1-phosphate + acetyl-CoA = N-acetyl-alpha-D-glucosamine 1-phosphate + CoA + H(+) [RHEA:13725]
Member: UDP-3-O-(3-hydroxymyristoyl)glucosamine N-acyltransferase (EC 2.3.1.191). Genes: lpxD (FBZ95_103918, A0A560K778)
  a UDP-3-O-[(3R)-3-hydroxyacyl]-alpha-D-glucosamine + a (3R)-hydroxyacyl-[ACP] = a UDP-2-N,3-O-bis[(3R)-3-hydroxyacyl]-alpha-D-glucosamine + holo-[ACP] + H(+) [RHEA:53836]
Member: lipid-A-disaccharide synthase (EC 2.4.1.182). Genes: lpxB (FBZ95_103923, A0A560K6V3)
  a lipid X + a UDP-2-N,3-O-bis[(3R)-3-hydroxyacyl]-alpha-D-glucosamine = a lipid A disaccharide + UDP + H(+) [RHEA:67828]
